Organism: Phyllostachys edulis
Source: MapMan bin assignment (PLAZA 5.0)

Transporter (2):
PH02Gene16306, PH02Gene35302

MapMan bin: Carbohydrate metabolism > sucrose metabolism > translocation
Identifier: 3.1.3
Parent bin: Carbohydrate metabolism > sucrose metabolism
Child terms with annotated genes: Carbohydrate metabolism > sucrose metabolism > translocation > sucrose transporter (2)
